Protein homeostasis > ubiquitin-proteasome system > 26S proteasome > 19S regulatory particle > ATPase components > regulatory component RPT1
Eragrostis curvula, MapMan bin assignment (PLAZA 5.0)

Identifier: 19.2.5.2.1.1
Parent bin: Protein homeostasis > ubiquitin-proteasome system > 26S proteasome > 19S regulatory particle > ATPase components

Genes assigned to this bin (3):
- EJB05_03146
- EJB05_20408
- EJB05_45867
